Phosphatidylinositol phosphate biosynthesis in Apteryx owenii

Class: Phospholipid metabolism. Proteins placed by automatic annotation (unreviewed entries).

Member: phosphatidylinositol-4,5-bisphosphate 3-kinase (EC 2.7.1.153). Genes: ENSAOWG00000006939.1 (A0A8B9PHR2), ENSAOWG00000016342.1 (A0A8B9QCF1)
  a 1,2-diacyl-sn-glycero-3-phospho-(1D-myo-inositol-4,5-bisphosphate) + ATP = a 1,2-diacyl-sn-glycero-3-phospho-(1D-myo-inositol-3,4,5-trisphosphate) + ADP + H(+) [RHEA:21292]
Member: phosphatidylinositol-4,5-bisphosphate 3-kinase (EC 2.7.1.153); phosphatidylinositol 3-kinase (EC 2.7.1.137). Genes: ENSAOWG00000004849.1 (A0A8B9PHW4)
  a 1,2-diacyl-sn-glycero-3-phospho-(1D-myo-inositol-4,5-bisphosphate) + ATP = a 1,2-diacyl-sn-glycero-3-phospho-(1D-myo-inositol-3,4,5-trisphosphate) + ADP + H(+) [RHEA:21292]
  a 1,2-diacyl-sn-glycero-3-phospho-(1D-myo-inositol) + ATP = a 1,2-diacyl-sn-glycero-3-phospho-(1D-myo-inositol-3-phosphate) + ADP + H(+) [RHEA:12709]
  1-octadecanoyl-2-(5Z,8Z,11Z,14Z)-eicosatetraenoyl-sn-glycero-3-phospho-1D-myo-inositol 4,5-bisphosphate + ATP = 1-octadecanoyl-2-(5Z,8Z,11Z,14Z-eicosatetraenoyl)-sn-glycero-3-phospho-(1D-myo-inositol 3,4,5-triphosphate) + ADP + H(+) [RHEA:43396]
Member: phosphatidylinositol-4,5-bisphosphate 3-kinase (EC 2.7.1.153); non-specific serine/threonine protein kinase (EC 2.7.11.1); phosphatidylinositol 3-kinase (EC 2.7.1.137). Genes: ENSAOWG00000016342.1 (A0A8B9QCE0)
  a 1,2-diacyl-sn-glycero-3-phospho-(1D-myo-inositol-4,5-bisphosphate) + ATP = a 1,2-diacyl-sn-glycero-3-phospho-(1D-myo-inositol-3,4,5-trisphosphate) + ADP + H(+) [RHEA:21292]
  L-seryl-[protein] + ATP = O-phospho-L-seryl-[protein] + ADP + H(+) [RHEA:17989]
  a 1,2-diacyl-sn-glycero-3-phospho-(1D-myo-inositol) + ATP = a 1,2-diacyl-sn-glycero-3-phospho-(1D-myo-inositol-3-phosphate) + ADP + H(+) [RHEA:12709]
  1-octadecanoyl-2-(5Z,8Z,11Z,14Z)-eicosatetraenoyl-sn-glycero-3-phospho-1D-myo-inositol 4,5-bisphosphate + ATP = 1-octadecanoyl-2-(5Z,8Z,11Z,14Z-eicosatetraenoyl)-sn-glycero-3-phospho-(1D-myo-inositol 3,4,5-triphosphate) + ADP + H(+) [RHEA:43396]
  1,2-dioctanoyl-sn-glycero-3-phospho-(1D-myo-inositol-4,5-bisphosphate) + ATP = 1,2-dioctanoyl-sn-glycero-3-phospho-(1D-myo-inositol-3,4,5-trisphosphate) + ADP + H(+) [RHEA:55632]
Member: phosphatidylinositol-4,5-bisphosphate 3-kinase (EC 2.7.1.153); non-specific serine/threonine protein kinase (EC 2.7.11.1). Genes: ENSAOWG00000001333.1 (A0A8B9NSS4)
  a 1,2-diacyl-sn-glycero-3-phospho-(1D-myo-inositol-4,5-bisphosphate) + ATP = a 1,2-diacyl-sn-glycero-3-phospho-(1D-myo-inositol-3,4,5-trisphosphate) + ADP + H(+) [RHEA:21292]
  L-seryl-[protein] + ATP = O-phospho-L-seryl-[protein] + ADP + H(+) [RHEA:17989]
  1-octadecanoyl-2-(5Z,8Z,11Z,14Z)-eicosatetraenoyl-sn-glycero-3-phospho-1D-myo-inositol 4,5-bisphosphate + ATP = 1-octadecanoyl-2-(5Z,8Z,11Z,14Z-eicosatetraenoyl)-sn-glycero-3-phospho-(1D-myo-inositol 3,4,5-triphosphate) + ADP + H(+) [RHEA:43396]
